Organism: Mycolicibacterium arabiense. Proteins placed by automatic annotation (unreviewed entries).

Sub-pathway: phenylpyruvate from prephenate
Step 1 of 1: prephenate dehydratase (EC 4.2.1.51). Genes: pheA (MARA_44080, A0A7I7S3C3)
  prephenate + H(+) = 3-phenylpyruvate + CO2 + H2O [RHEA:21648]

Pathway: L-phenylalanine biosynthesis (amino-acid biosynthesis) in Mycolicibacterium arabiense.
